L-lysine degradation via saccharopine pathway in Paracoccus aestuariivivens

Class: Amino-acid degradation. Proteins placed by automatic annotation (unreviewed entries).

Sub-pathway: glutaryl-CoA from L-lysine
Step 6 of 6: dihydrolipoyllysine-residue succinyltransferase (EC 2.3.1.61). Genes: odhB (GL286_01880, A0A6L6J8L7)
  N(6)-[(R)-dihydrolipoyl]-L-lysyl-[protein] + succinyl-CoA = N(6)-[(R)-S(8)-succinyldihydrolipoyl]-L-lysyl-[protein] + CoA [RHEA:15213]
